Organism: Eikenella longinqua. Proteins placed by automatic annotation (unreviewed entries).

Sub-pathway: glycine from L-serine
Step 1 of 1: glycine hydroxymethyltransferase (EC 2.1.2.1). Genes: glyA (A7P95_04600, A0A1A9RZ20)
  (6R)-5,10-methylene-5,6,7,8-tetrahydrofolate + glycine + H2O = (6S)-5,6,7,8-tetrahydrofolate + L-serine [RHEA:15481]

Pathway: glycine biosynthesis (amino-acid biosynthesis) in Eikenella longinqua.
